Organism: Tepidamorphus gemmatus. Proteins placed by automatic annotation (unreviewed entries).

Other members. Genes: EDC22_11085 (A0A4V2UYF8)

Pathway: alginate biosynthesis (glycan biosynthesis) in Tepidamorphus gemmatus.
